A KEGG organism pathway
Organism: Camelus bactrianus (Bactrian camel) (Eukaryotes > Animals > Mammals > Artiodactyla)
The steps and any description are KEGG's general ones. This genome's genes are matched to them by orthology.

## Interactions and regulation (reference wiring, genes placed by orthology)
PTPN1 group (PTPN1, PTPN11, PTPRF, 105071204 [PTPN11]) inhibits INSR.
PTPN1 group inhibits IRS1 by dephosphorylation.
INSR activates IRS1 by phosphorylation.
IRS1 activates PIK3CA group (PIK3CA, PIK3CD, PIK3CB, PIK3R2, PIK3R1, PIK3R3).
PIK3CA group activates PRKCZ.
RPS6KA3 group (RPS6KA3, RPS6KA1, RPS6KA6, RPS6KA2) activates PPP1CC group (PPP1CC, PPP1CB, PPP1CA, PPP1R3C, PPP1R3A, PPP1R3D, PPP1R3B, 105073777 [PPP1R3]) by phosphorylation.
PPP1CC group activates GYS2/GYS1 by dephosphorylation.
GYS2/GYS1 activates Starch.
PRKCB inhibits INSR by phosphorylation.
MTOR activates RPS6KB2/RPS6KB1 by phosphorylation.
RPS6KB2/RPS6KB1 inhibits IRS1 by phosphorylation.
GSK3B inhibits GYS2/GYS1 by phosphorylation.
TRIB3 inhibits AKT1/AKT3/AKT2.
PRKAA1 group (PRKAA1, PRKAA2, PRKAB1, PRKAB2, PRKAG1, PRKAG3, PRKAG2) inhibits ACACB by phosphorylation.
Malonyl-CoA inhibits CPT1B.
N-Acylsphingosine activates PRKCQ/PRKCB/PRKCD and PTPA.
PRKCQ/PRKCB/PRKCD inhibits IRS1 by phosphorylation.
PTPA inhibits AKT1/AKT3/AKT2 by dephosphorylation.
NR1H3/NR1H2 indirectly activates SREBF1.
SREBF1 induces expression of ACACB.
PPP1CC group indirectly inhibits PYGB/PYGL/PYGM by dephosphorylation.
PYGB/PYGL/PYGM indirectly activates D-Glucose.
D-Fructose acts indirectly on PPARGC1B.
D-Fructose indirectly activates MLX/MLXIP/MLXIPL.
PPARGC1B activates SREBF1 and MLX/MLXIP/MLXIPL.
MLX/MLXIP/MLXIPL induces expression of ACACB.
D-Glucose acts indirectly on PTPA.
PTPA activates MLX/MLXIP/MLXIPL by dephosphorylation.
PPARGC1A activates PPARA.
PPARA activates TRIB3.
FOXO1 induces expression of PCK2/PCK1 and G6PC1/G6PC2/G6PC3.
G6PC1/G6PC2/G6PC3 indirectly activates D-Glucose.
PCK2/PCK1 indirectly activates D-Glucose.
Malonyl-CoA inhibits CPT1A.
Diacylglycerol activates PRKCE and IKBKB.
PRKCE activates MAPK8/MAPK10/MAPK9.
PRKCE inhibits INSR by phosphorylation.
IRS1 activates PIK3CA group.
INSR activates OGT by phosphorylation.
IRS1 activates PIK3CA group by phosphorylation.
PIK3CA group activates Phosphatidylinositol-3,4,5-trisphosphate.
Phosphatidylinositol-3,4,5-trisphosphate activates PDPK1.
PDPK1 activates AKT1/AKT3/AKT2 by phosphorylation.
AKT1/AKT3/AKT2 activates NOS3 by phosphorylation.
AKT1/AKT3/AKT2 inhibits GSK3B and FOXO1 by phosphorylation.
NOS3 activates Nitric oxide.
GYS2/GYS1 glycosylates OGT.
GYS2/GYS1 activates (Gal)3 (GlcNAc)4 (Man)3.
OGT inhibits IRS1, PIK3CA group, PDPK1 and AKT1/AKT3/AKT2 by glycosylation.
OGT glycosylates NOS3, GSK3B, NR1H3/NR1H2 and MLX/MLXIP/MLXIPL.
PTEN inhibits Phosphatidylinositol-3,4,5-trisphosphate by dephosphorylation.
OGA indirectly inhibits OGT.
IL6 indirectly activates STAT3.
STAT3 induces expression of SOCS3.
SOCS3 indirectly inhibits IRS1.
Nitric oxide inhibits IRS1.
TNF activates TNFRSF1A.
TNFRSF1A indirectly activates MAPK8/MAPK10/MAPK9 and IKBKB.
IKBKB phosphorylates NFKBIA.
IKBKB inhibits IRS1 by phosphorylation.
NFKBIA dissociates from NFKB1/RELA.
NFKB1/RELA indirectly activates NOS3.
NFKB1/RELA induces expression of IL6 and TNF.
NOS3 indirectly activates Nitric oxide.
MAPK8/MAPK10/MAPK9 inhibits IRS1 by phosphorylation.
SOCS3 acts indirectly on SREBF1.
SOCS3 inhibits IRS1.
OGT glycosylates CRTC2 and FOXO1.
CRTC2 activates CREB1 group (CREB1, CREB3L1, CREB3L3, CREB3L4, CREB3L2, CREB3, CREB5).
CREB1 group indirectly activates PPARGC1A.
PPARGC1A activates OGT.

## Genes
RPS6KA3 (105068636): ribosomal protein S6 kinase alpha-3 [K04373; EC 2.7.11.1]
RPS6KA1 (105063460): ribosomal protein S6 kinase alpha-1 isoform X1 [K04373; EC 2.7.11.1]
RPS6KA6 (105064748): ribosomal protein S6 kinase alpha-6 isoform X1 [K04373; EC 2.7.11.1]
RPS6KA2 (105065398): ribosomal protein S6 kinase alpha-2 [K04373; EC 2.7.11.1]
PPP1CC (105080605): serine/threonine-protein phosphatase PP1-gamma catalytic subunit [K06269; EC 3.1.3.16]
PPP1CB (105063807): serine/threonine-protein phosphatase PP1-beta catalytic subunit [K06269; EC 3.1.3.16]
PPP1CA (105070330): LOW QUALITY PROTEIN: serine/threonine-protein phosphatase PP1-alpha catalytic subunit [K06269; EC 3.1.3.16]
PPP1R3C (105081834): protein phosphatase 1 regulatory subunit 3C [K07189]
105073777: LOW QUALITY PROTEIN: protein phosphatase 1 regulatory subunit 3D-like [K07189]
PPP1R3A (105063159): protein phosphatase 1 regulatory subunit 3A [K07189]
PPP1R3D (105071793): protein phosphatase 1 regulatory subunit 3D [K07189]
PPP1R3B (105067635): protein phosphatase 1 regulatory subunit 3B [K07189]
INSR (105078270): insulin receptor isoform X1 [K04527; EC 2.7.10.1]
IRS1 (105064075): insulin receptor substrate 1 [K16172]
PTPN1 (105071851): tyrosine-protein phosphatase non-receptor type 1 [K05696; EC 3.1.3.48]
PTPN11 (105080590): tyrosine-protein phosphatase non-receptor type 11 isoform X1 [K07293; EC 3.1.3.48]
105071204: tyrosine-protein phosphatase non-receptor type 6-like [K07293; EC 3.1.3.48]
PTPRF (105072712): receptor-type tyrosine-protein phosphatase F [K05695; EC 3.1.3.48]
PIK3CA (105063312): LOW QUALITY PROTEIN: phosphatidylinositol 4,5-bisphosphate 3-kinase catalytic subunit alpha isoform [K00922; EC 2.7.1.153]
PIK3CD (105071167): LOW QUALITY PROTEIN: phosphatidylinositol 4,5-bisphosphate 3-kinase catalytic subunit delta isoform [K00922; EC 2.7.1.153]
PIK3CB (105066839): LOW QUALITY PROTEIN: phosphatidylinositol 4,5-bisphosphate 3-kinase catalytic subunit beta isoform [K00922; EC 2.7.1.153]
PIK3R2 (105082679): phosphatidylinositol 3-kinase regulatory subunit beta [K02649]
PIK3R1 (105064416): phosphatidylinositol 3-kinase regulatory subunit alpha [K02649]
PIK3R3 (105065663): phosphatidylinositol 3-kinase regulatory subunit gamma [K02649]
AKT1 (105079975): RAC-alpha serine/threonine-protein kinase [K04456; EC 2.7.11.1]
AKT3 (105083596): RAC-gamma serine/threonine-protein kinase [K04456; EC 2.7.11.1]
AKT2 (105062855): RAC-beta serine/threonine-protein kinase [K04456; EC 2.7.11.1]
MTOR (105070974): serine/threonine-protein kinase mTOR [K07203; EC 2.7.11.1]
RPS6KB2 (105070333): ribosomal protein S6 kinase beta-2 isoform X1 [K04688; EC 2.7.11.1]
RPS6KB1 (105065845): ribosomal protein S6 kinase beta-1 isoform X1 [K04688; EC 2.7.11.1]
PRKCB (105073669): LOW QUALITY PROTEIN: protein kinase C beta type [K19662; EC 2.7.11.13]
IL6 (105079801): interleukin-6 [K05405]
STAT3 (105080116): signal transducer and activator of transcription 3 [K04692]
SOCS3 (105065593): suppressor of cytokine signaling 3 [K04696]
GSK3B (105081598): glycogen synthase kinase-3 beta isoform X1 [K03083; EC 2.7.11.26]
GYS2 (105062281): glycogen [starch] synthase, liver [K00693; EC 2.4.1.11]
GYS1 (105062760): glycogen [starch] synthase, muscle [K00693; EC 2.4.1.11]
TNF (105074074): tumor necrosis factor [K03156]
TNFRSF1A (105071112): tumor necrosis factor receptor superfamily member 1A [K03158]
MAPK8 (105075609): mitogen-activated protein kinase 8 isoform X1 [K04440; EC 2.7.11.24]
MAPK10 (105077723): mitogen-activated protein kinase 10 isoform X1 [K04440; EC 2.7.11.24]
MAPK9 (105062001): mitogen-activated protein kinase 9 isoform X1 [K04440; EC 2.7.11.24]
IKBKB (105071245): inhibitor of nuclear factor kappa-B kinase subunit beta [K07209; EC 2.7.11.10]
NFKBIA (105079152): NF-kappa-B inhibitor alpha [K04734]
NFKB1 (105067913): nuclear factor NF-kappa-B p105 subunit isoform X1 [K02580]
RELA (105070689): transcription factor p65 [K04735]
NOS3 (105067010): nitric oxide synthase, endothelial [K13242; EC 1.14.13.39]
PRKCZ (105071048): protein kinase C zeta type [K18952; EC 2.7.11.13]
TBC1D4 (105083640): TBC1 domain family member 4 isoform X1 [K17902]
SLC2A4 (105077487): solute carrier family 2, facilitated glucose transporter member 4 [K07191]
PRKAA1 (105070805): 5'-AMP-activated protein kinase catalytic subunit alpha-1 [K07198; EC 2.7.11.31]
PRKAA2 (105071667): 5'-AMP-activated protein kinase catalytic subunit alpha-2 [K07198; EC 2.7.11.31]
PRKAB1 (105080553): 5'-AMP-activated protein kinase subunit beta-1 [K07199]
PRKAB2 (105079157): 5'-AMP-activated protein kinase subunit beta-2 isoform X1 [K07199]
PRKAG1 (105076196): 5'-AMP-activated protein kinase subunit gamma-1 isoform X1 [K07200]
PRKAG3 (105064024): 5'-AMP-activated protein kinase subunit gamma-3 isoform X1 [K07200]
PRKAG2 (105067027): 5'-AMP-activated protein kinase subunit gamma-2 [K07200]
ACACB (105075668): acetyl-CoA carboxylase 2 isoform X1 [K01946; EC 6.4.1.2, 6.3.4.14, 2.1.3.15]
CPT1B (105070820): carnitine O-palmitoyltransferase 1, muscle isoform [K19523; EC 2.3.1.21]
AGT (105075087): angiotensinogen [K09821]
SLC27A1 (105082677): long-chain fatty acid transport protein 1 [K08745; EC 6.2.1.-]
SLC27A4 (105065983): long-chain fatty acid transport protein 4 [K08745; EC 6.2.1.-]
SLC27A2 (105077014): very long-chain acyl-CoA synthetase [K08746; EC 6.2.1.-, 6.2.1.3]
SLC27A3 (105068256): LOW QUALITY PROTEIN: long-chain fatty acid transport protein 3 [K08772; EC 6.2.1.-]
SLC27A5 (105074455): bile acyl-CoA synthetase [K08748; EC 6.2.1.7]
SLC27A6 (105082243): long-chain fatty acid transport protein 6 [K08749]
105062382: platelet glycoprotein 4-like [K06259]
105062383: platelet glycoprotein 4 [K06259]
PRKCQ (105074303): protein kinase C theta type [K18052; EC 2.7.11.13]
PRKCD (105080156): protein kinase C delta type [K06068; EC 2.7.11.13]
PTPA (105066013): serine/threonine-protein phosphatase 2A activator [K17605]
SREBF1 (105082523): LOW QUALITY PROTEIN: sterol regulatory element-binding protein 1 [K07197]
TRIB3 (105073642): tribbles homolog 3 [K19518]
PYGB (105083188): LOW QUALITY PROTEIN: glycogen phosphorylase, brain form [K00688; EC 2.4.1.1]
PYGL (105078429): glycogen phosphorylase, liver form [K00688; EC 2.4.1.1]
PYGM (105070647): glycogen phosphorylase, muscle form [K00688; EC 2.4.1.1]
FOXO1 (105066187): forkhead box protein O1 [K07201]
PCK2 (105068796): phosphoenolpyruvate carboxykinase [GTP], mitochondrial [K01596; EC 4.1.1.32]
PCK1 (105071815): phosphoenolpyruvate carboxykinase, cytosolic [GTP] [K01596; EC 4.1.1.32]
G6PC1 (105080088): LOW QUALITY PROTEIN: glucose-6-phosphatase [K01084; EC 3.1.3.9]
G6PC2 (105081978): glucose-6-phosphatase 2 isoform X1 [K01084; EC 3.1.3.9]
G6PC3 (105072558): glucose-6-phosphatase 3 [K01084; EC 3.1.3.9]
SLC2A2 (105063293): solute carrier family 2, facilitated glucose transporter member 2 isoform X1 [K07593]
NR1H3 (105076451): oxysterols receptor LXR-alpha [K08536]
NR1H2 (105062661): oxysterols receptor LXR-beta [K08535]
PPARGC1B (105069882): peroxisome proliferator-activated receptor gamma coactivator 1-beta [K17962]
MLX (105080107): max-like protein X isoform X1 [K09113]
MLXIP (105080638): MLX-interacting protein [K09113]
MLXIPL (105082862): carbohydrate-responsive element-binding protein [K09113]
CPT1A (105070362): carnitine O-palmitoyltransferase 1, liver isoform isoform X1 [K08765; EC 2.3.1.21]
PRKCE (105079021): protein kinase C epsilon type [K18050; EC 2.7.11.13]
PPARGC1A (105075295): peroxisome proliferator-activated receptor gamma coactivator 1-alpha [K07202]
PPARA (105073019): peroxisome proliferator-activated receptor alpha [K07294]
PDPK1 (105064838): 3-phosphoinositide-dependent protein kinase 1 [K06276; EC 2.7.11.1]
PTEN (105081861): phosphatidylinositol 3,4,5-trisphosphate 3-phosphatase and dual-specificity protein phosphatase PTEN [K01110; EC 3.1.3.16, 3.1.3.48, 3.1.3.67]
OGA (105081720): protein O-GlcNAcase [K15719; EC 3.2.1.169, 2.3.1.48]
OGT (105083681): UDP-N-acetylglucosamine--peptide N-acetylglucosaminyltransferase 110 kDa subunit isoform X1 [K09667; EC 2.4.1.255]
SLC2A1 (105072730): solute carrier family 2, facilitated glucose transporter member 1 [K07299]
GFPT1 (105075801): glutamine--fructose-6-phosphate aminotransferase [isomerizing] 1 isoform X1 [K00820; EC 2.6.1.16]
GFPT2 (105061999): glutamine--fructose-6-phosphate aminotransferase [isomerizing] 2 isoform X1 [K00820; EC 2.6.1.16]
CRTC2 (105068252): CREB-regulated transcription coactivator 2 [K16333]
CREB1 (105072963): cyclic AMP-responsive element-binding protein 1 isoform X1 [K05870]
CREB3L1 (105076770): cyclic AMP-responsive element-binding protein 3-like protein 1 [K09048]
CREB3L3 (105078379): cyclic AMP-responsive element-binding protein 3-like protein 3 [K09048]
CREB3L4 (105068196): cyclic AMP-responsive element-binding protein 3-like protein 4 isoform X1 [K09048]
CREB3L2 (105063046): cyclic AMP-responsive element-binding protein 3-like protein 2 [K09048]
CREB3 (105067333): LOW QUALITY PROTEIN: cyclic AMP-responsive element-binding protein 3 [K09048]
CREB5 (105082021): cyclic AMP-responsive element-binding protein 5 isoform X1 [K09047]

## Compounds on the reference map, across all species
Pyruvate; Acetyl-CoA; D-Glucose; UDP-N-acetyl-alpha-D-glucosamine; Malonyl-CoA; D-Fructose 6-phosphate; D-Glucose 6-phosphate; D-Fructose; Fatty acid; Diacylglycerol; N-Acylsphingosine; D-Glucosamine 6-phosphate; Starch; Triacylglycerol; Nitric oxide; O-Acetylcarnitine; Long-chain acyl-CoA; Phosphatidylinositol-3,4,5-trisphosphate; alpha-D-Glucosamine 1-phosphate; (Gal)3 (GlcNAc)4 (Man)3

The pathway described above: Insulin resistance - Camelus bactrianus (Bactrian camel)
KEGG pathway cbai04931
Class: Human Diseases > Endocrine and metabolic disease

Insulin resistance is a condition where cells become resistant to the effects of insulin. It is often found in people with health disorders, including obesity, type 2 diabetes mellitus, non-alcoholic fatty liver disease, and cardiovascular diseases. In this diagram multiple mechanisms underlying insulin resistance are shown: (a) increased phosphorylation of IRS (insulin receptor substrate) protein through serine/threonine kinases, such as JNK1 and IKKB, and protein kinase C, (b) increased IRS-1 proteasome degradation via mTOR signaling pathway, (c) decreased activation of signaling molecules including PI3K and AKT, (d) increase in activity of phosphatases including PTPs, PTEN, and PP2A. Regulatory actions such as oxidative stress, mitochondrial dysfunction, accumulation of intracellular lipid derivatives (diacylglycrol and ceramides), and inflammation (via IL-6 and TNFA) contribute to these mechanisms. Consequently, insulin resistance causes reduced GLUT4 translocation, resulting in glucose takeup and glycogen synthesis in skeletal muscle as well as increased hepatic gluconeogenesis and decreased glycogen synthesis in liver. At the bottom of the diagram, interplay between O-GlcNAcylation and serine/threonine phosphorylation is shown. Studies suggested that elevated O-GlcNAc level was correlated to high glucose-induced insulin resistance. Donor UDP-GlcNAc is induced through hexosamine biosynthesis pathway and added to proteins by O-GlcNAc transferase. Elevation of O-GlcNAc modification alters phosphorylation and function of key insulin signaling proteins including IRS-1, PI3K, PDK1, Akt and other transcription factor and cofactors, resulting in the attenuation of insulin signaling cascade.

## Related pathways
Glycolysis / Gluconeogenesis; Fatty acid biosynthesis; Other types of O-glycan biosynthesis; Amino sugar and nucleotide sugar metabolism; mTOR signaling pathway; PI3K-Akt signaling pathway; TNF signaling pathway; Insulin signaling pathway
